Neuroactive ligand signaling - Larus michahellis (yellow-legged gull)
KEGG pathway lmic04082
Organism: Larus michahellis (yellow-legged gull) (Eukaryotes > Animals > Birds > other Neoaves)
Genes are placed on KEGG's reference pathway by orthology. The organism may not use every step.
Only part of this genome's gene assignments is listed here.
Class: Environmental Information Processing > Signaling molecules and interaction

Interactions and regulation (reference wiring, genes placed by orthology)
  PLCB4/PLCB1/PLCB2 is linked to PRKCA/PRKCB via Diacylglycerol.
  L-Glutamate is linked to GRM5, GRM2 group (GRM2, GRM3, GRM4, GRM7, GRM8), GRIN3A group (GRIN3A, GRIN3B, GRIN1, GRIN2A, GRIN2C), GRIA1 group (GRIA1, GRIA2, GRIA3, GRIA4), GRIK1 group (GRIK1, GRIK2, GRIK3, GRIK4, GRIK5) and SLC1A2 group (SLC1A2, SLC1A3, SLC1A7, 141735604 [SLC1A3], 141734391 [SLC1A6], 141734387 [SLC1A7]) (relation type not given).
  GRM5 activates GNAS.
  GNAS activates ADCY1 group (ADCY1, ADCY2, ADCY3, ADCY5, ADCY6, ADCY7, ADCY8, ADCY9).
  ADCY1 group is linked to PRKACB via 3',5'-Cyclic AMP.
  GRM2 group activates GNB5 group (GNB5, GNAI3, GNAI1, GNAI2, GNAO1, GNB1, GNG3, GNG4, GNG5, GNG7, GNG10, GNGT2, GNG13, GNG2, GNG12, 141738772 [GNG11]).
  GNB5 group inhibits ADCY1 group.
  Calcium cation/Sodium cation is linked to GRIN3A group (relation type not given).
  Sodium cation is linked to GRIA1 group (relation type not given).
  L-Adrenaline/L-Noradrenaline is linked to ADRA1D/ADRA1B/ADRA1A, ADRB1/ADRB2, ADRA2A group (ADRA2A, ADRA2B, ADRA2C, 141749752 [ADRA2C]) and SLC6A2 (relation type not given).
  ADRA1D/ADRA1B/ADRA1A activates GNA11.
  GNA11 activates PLCB4/PLCB1/PLCB2.
  ADRA2A group activates GNB5 group.
  ADRB1/ADRB2 activates GNAS.
  L-Adrenaline/L-Noradrenaline is linked to SLC18A1/SLC18A2 (relation type not given).
  Sodium cation/Calcium cation is linked to GRIK1 group (relation type not given).
  L-Glutamate is linked to SLC17A8/SLC17A6/141736873 [SLC17A6_7_8] (relation type not given).
  Histamine is linked to HRH1, HRH2/141743344 [HRH2] and 141739491 [HRH3] (relation type not given).
  141739491 [HRH3] activates GNB5 group.
  HRH2/141743344 [HRH2] activates GNAS.
  HRH1 activates GNA11.
  Histamine is linked to SLC18A1/SLC18A2 (relation type not given).
  4-Aminobutanoate is linked to GABBR1/GABBR2, GABRA2 group (GABRA2, GABRA4, GABRA1, GABRA6, GABRA5, GABRB1, GABRB2, GABRB3, GABRD, GABRG1, GABRG2, GABRG3, GABRP, 141748445 [GABRA], 141748442 [GABRE], 141745212 [GABRP], 141748278 [GABRQ]) and SLC6A1 group (SLC6A1, SLC6A11, 141742146 [SLC6A1], 141742156 [SLC6A12], 141742172 [SLC6A13]) (relation type not given).
  GABBR1/GABBR2 activates GNB5 group.
  Glycine is linked to GLRB/GLRA3 and SLC6A5/SLC6A9 (relation type not given).
  Cl- is linked to GLRB/GLRA3 (relation type not given).
  4-Aminobutanoate is linked to SLC32A1/141740540 [SLC32A] (relation type not given).
  ATP/ADP/UTP is linked to P2RY2/P2RY4 (relation type not given).
  P2RY2/P2RY4 activates GNA11.
  Acetylcholine is linked to CHRM3/CHRM5, CHRM2/CHRM4 and CHRNA3 group (CHRNA3, CHRNA4, CHRFAM7A, CHRNB2, CHRNB4, CHRNA6, 141736105 [CHRNA7]) (relation type not given).
  CHRM2/CHRM4 activates GNB5 group.
  CHRM3/CHRM5 activates GNA11.
  Glycine is linked to SLC32A1/141740540 [SLC32A] (relation type not given).
  ADP/UDP-glucose is linked to P2RY13/P2RY12 (relation type not given).
  P2RY13/P2RY12 activates GNB5 group.
  ATP is linked to P2RX3/P2RX5/P2RX6 (relation type not given).
  ATP is linked to ADORA1 (relation type not given).
  ADORA1 activates GNAS.
  Adenosine is linked to ADORA2A/ADORA2B (relation type not given).
  ADORA2A/ADORA2B activates GNB5 group.
  Sodium cation/Calcium cation is linked to P2RX3/P2RX5/P2RX6 (relation type not given).
  ACHE is linked to CHAT via Choline.
  CHAT is linked to SLC18A3 via Acetylcholine.
  Sodium cation/Calcium cation is linked to CHRNA3 group (relation type not given).
  POMC activates MC3R/MC4R.
  MC3R/MC4R activates GNAS.
  Dopamine is linked to DRD1 and DRD2/DRD3/DRD4 (relation type not given).
  DRD2/DRD3/DRD4 activates GNB5 group.
  GNB5 group inhibits ADCY5.
  GNAL/GNAS activates ADCY5.
  ADCY5 is linked to PRKACB via 3',5'-Cyclic AMP.
  Dopamine is linked to SLC18A1/SLC18A2 (relation type not given).
  AGRP inhibits MC3R/MC4R.
  POMC activates OPRD1 group (OPRD1, OPRK1, OPRL1, OPRM1).
  OPRD1 group activates GNB5 group.
  PDYN activates OPRD1 group.
  TAC1 activates TACR1.
  TACR1 activates GNA11.
  Serotonin is linked to HTR2A/HTR2B/HTR2C, HTR6/HTR7/141743918 [HTR7], HTR1D group (HTR1D, HTR1A, HTR1E, HTR1B, HTR1F, HTR5A, 141746763 [HTR5]), HTR3A and SLC6A4/141750645 [SLC6A4] (relation type not given).
  HTR1D group activates GNB5 group.
  HTR6/HTR7/141743918 [HTR7] activates GNAS.
  HTR2A/HTR2B/HTR2C activates GNA11.
  TAC1 activates TACR2.
  TACR2 activates GNA11.
  Sodium cation is linked to HTR3A (relation type not given).
  Serotonin is linked to SLC18A1/SLC18A2 (relation type not given).

Genes
  CHAT (141744766): choline O-acetyltransferase [K00623; EC 2.3.1.6]
  ACHE (141737188): acetylcholinesterase [K01049; EC 3.1.1.7]
  PRKCA (141751399): (RefSeq) protein kinase C alpha type isoform X1 [K02677; EC 2.7.11.13]
  CHRM2 (141741762): muscarinic acetylcholine receptor M2 [K04130]
  CHRM3 (141740773): muscarinic acetylcholine receptor M3 [K04131]
  CHRM4 (141742373): muscarinic acetylcholine receptor M4 [K04132]
  CHRM5 (141742510): muscarinic acetylcholine receptor M5 [K04133]
  ADRA1A (141733424): adrenergic receptor alpha-1A [K04135]
  ADRA1B (141749832): adrenergic receptor alpha-1B [K04136]
  ADRA1D (141743335): adrenergic receptor alpha-1D [K04137]
  ADRA2A (141745215): adrenergic receptor alpha-2A [K04138]
  ADRA2B (141733372): adrenergic receptor alpha-2B [K04139]
  ADRA2C (141743406): adrenergic receptor alpha-2C [K04140]
  141749752: adrenergic receptor alpha-2C [K04140]
  ADRB1 (141744825): adrenergic receptor beta-1 [K04141]
  ADRB2 (141749853): adrenergic receptor beta-2 [K04142]
  DRD1 (141750054): dopamine receptor D1 [K04144]
  DRD2 (141732289): dopamine receptor D2 [K04145]
  DRD3 (141737831): dopamine receptor D3 [K04146]
  DRD4 (141741655): dopamine receptor D4 [K04147]
  HRH1 (141749268): histamine receptor H1 [K04149]
  141743344: histamine receptor H2 [K04150]
  HRH2 (141749983): histamine receptor H2 [K04150]
  141739491: histamine H3 receptor-like [K04151]
  HTR1D (141733174): 5-hydroxytryptamine receptor 1 [K04153]
  HTR1A (141735976): 5-hydroxytryptamine receptor 1 [K04153]
  HTR1E (141741178): 5-hydroxytryptamine receptor 1 [K04153]
  HTR1B (141741212): 5-hydroxytryptamine receptor 1 [K04153]
  HTR1F (141747942): 5-hydroxytryptamine receptor 1 [K04153]
  HTR2A (141734143): 5-hydroxytryptamine receptor 2 [K04157]
  HTR2B (141745442): 5-hydroxytryptamine receptor 2 [K04157]
  HTR2C (141748587): 5-hydroxytryptamine receptor 2 [K04157]
  HTR5A (141738218): 5-hydroxytryptamine receptor 5 [K04161]
  141746763: 5-hydroxytryptamine receptor 5 [K04161]
  HTR6 (141732039): 5-hydroxytryptamine receptor 6 [K04162]
  141743918: 5-hydroxytryptamine receptor 7 [K04163]
  HTR7 (141744890): 5-hydroxytryptamine receptor 7 [K04163]
  MC3R (141750249): melanocortin 3 receptor [K04201]
  MC4R (141738315): melanocortin 4 receptor [K04202]
  OPRD1 (141732988): delta-type opioid receptor [K04213]
  OPRK1 (141738418): kappa-type opioid receptor [K04214]
  OPRM1 (141740920): mu-type opioid receptor [K04215]
  OPRL1 (141750304): nociceptin receptor [K04216]
  TACR1 (141733419): tachykinin receptor 1 [K04222]
  TACR2 (141744906): tachykinin receptor 2 [K04223]
  ADORA1 (141733522): adenosine receptor A1 [K04265]
  ADORA2A (141750833): adenosine receptor A2a [K04266]
  ADORA2B (141746874): adenosine receptor A2b [K04267]
  P2RY2 (141737511): P2Y purinoceptor 2 [K04269]
  P2RY4 (141748769): P2Y purinoceptor 4 [K04271]
  P2RY12 (141745490): P2Y purinoceptor 12 [K04298]
  PRKACB (141748005): protein kinase A [K04345; EC 2.7.11.11]
  GNG12 (141747788): guanine nucleotide-binding protein G(I)/G(S)/G(O) subunit gamma-12 [K04347]
  GNAO1 (141741966): guanine nucleotide-binding protein G(o) subunit alpha isoform X1 [K04534]
  GNB1 (141751961): guanine nucleotide-binding protein G(I)/G(S)/G(T) subunit beta-1 [K04536]
  GNB5 (141748502): guanine nucleotide-binding protein subunit beta-5 [K04539]
  GNG3 (141735369): guanine nucleotide-binding protein G(I)/G(S)/G(O) subunit gamma-3 [K04540]
  GNG4 (141740790): guanine nucleotide-binding protein G(I)/G(S)/G(O) subunit gamma-4 [K04541]
  GNG5 (141747844): guanine nucleotide-binding protein G(I)/G(S)/G(O) subunit gamma-5 [K04542]
  GNG7 (141734106): guanine nucleotide-binding protein G(I)/G(S)/G(O) subunit gamma-7 [K04543]
  GNG10 (141736251): guanine nucleotide-binding protein G(I)/G(S)/G(O) subunit gamma-10 [K04545]
  141738772: guanine nucleotide-binding protein G(I)/G(S)/G(O) subunit gamma-11 [K04546]
  GNG13 (141747790): guanine nucleotide-binding protein G(I)/G(S)/G(O) subunit gamma-13 [K04547]
  GNGT2 (141732905): guanine nucleotide-binding protein G(I)/G(S)/G(O) subunit gamma-T2 [K04549]
  GRM5 (141737576): metabotropic glutamate receptor 5 [K04604]
  GRM2 (141749304): metabotropic glutamate receptor 2 [K04605]
  GRM3 (141738122): metabotropic glutamate receptor 3 [K04606]
  GRM4 (141733619): metabotropic glutamate receptor 4 [K04607]
  GRM7 (141749609): metabotropic glutamate receptor 7 [K04609]
  GRM8 (141745414): metabotropic glutamate receptor 8 [K04610]
  GABBR1 (141735110): gamma-aminobutyric acid type B receptor [K04615]
  GABBR2 (141739340): gamma-aminobutyric acid type B receptor [K04615]
  GNAI3 (141733818): guanine nucleotide-binding protein G(i) subunit alpha [K04630]
  GNAI1 (141741646): guanine nucleotide-binding protein G(i) subunit alpha [K04630]
  GNAI2 (141749373): guanine nucleotide-binding protein G(i) subunit alpha [K04630]
  GNAS (141750085): guanine nucleotide-binding protein G(s) subunit alpha [K04632]
  GNAL (141739414): guanine nucleotide-binding protein G(olf) subunit alpha [K04633]
  GNA11 (141734107): guanine nucleotide-binding protein subunit alpha-11 [K04635]
  CHRNA3 (141748672): nicotinic acetylcholine receptor alpha-3 [K04805]
  CHRNA4 (141750112): nicotinic acetylcholine receptor alpha-4 [K04806]
  CHRNA6 (141735887): nicotinic acetylcholine receptor alpha-6 [K04808]
  141736105: nicotinic acetylcholine receptor alpha-7 [K04809]
  CHRFAM7A (141748652): nicotinic acetylcholine receptor alpha-7 [K04809]
  CHRNB2 (141734701): nicotinic acetylcholine receptor beta-2 [K04813]
  CHRNB4 (141748298): nicotinic acetylcholine receptor beta-4 [K04815]
  HTR3A (141732237): 5-hydroxytryptamine receptor 3 [K04819]
  141742146: solute carrier family 6 (neurotransmitter transporter, GABA) member 1 [K05034]
  SLC6A1 (141749267): solute carrier family 6 (neurotransmitter transporter, GABA) member 1 [K05034]
  SLC6A2 (141741933): solute carrier family 6 (neurotransmitter transporter, noradrenalin) member 2 [K05035]
  SLC6A4 (141746205): solute carrier family 6 (neurotransmitter transporter, serotonin) member 4 [K05037]
  141750645: solute carrier family 6 (neurotransmitter transporter, serotonin) member 4 [K05037]
  SLC6A5 (141742863): solute carrier family 6 (neurotransmitter transporter, glycine) member 5/9 [K05038]
  SLC6A9 (141747096): solute carrier family 6 (neurotransmitter transporter, glycine) member 5/9 [K05038]
  SLC6A11 (141749266): solute carrier family 6 (neurotransmitter transporter, GABA) member 11 [K05044]
  141742156: solute carrier family 6 (neurotransmitter transporter, betaine/GABA) member 12 [K05045]
  141742172: solute carrier family 6 (neurotransmitter transporter, GABA) member 13 [K05046]
  GABRA2 (141743539): gamma-aminobutyric acid receptor subunit alpha [K05175]
  GABRA4 (141743540): gamma-aminobutyric acid receptor subunit alpha [K05175]
  141748445: gamma-aminobutyric acid receptor subunit alpha [K05175]
  GABRA1 (141750068): gamma-aminobutyric acid receptor subunit alpha [K05175]
  GABRA6 (141750069): gamma-aminobutyric acid receptor subunit alpha [K05175]
  GABRA5 (141751453): gamma-aminobutyric acid receptor subunit alpha [K05175]
  GABRB1 (141743541): gamma-aminobutyric acid receptor subunit beta [K05181]
  GABRB2 (141749656): gamma-aminobutyric acid receptor subunit beta [K05181]
  GABRB3 (141751452): gamma-aminobutyric acid receptor subunit beta [K05181]
  GABRD (141751959): gamma-aminobutyric acid receptor subunit delta [K05184]
  141748442: gamma-aminobutyric acid receptor subunit epsilon [K05185]
  GABRG1 (141743538): gamma-aminobutyric acid receptor subunit gamma [K05186]
  GABRG2 (141750067): gamma-aminobutyric acid receptor subunit gamma [K05186]
  GABRG3 (141751443): gamma-aminobutyric acid receptor subunit gamma [K05186]
  141745212: gamma-aminobutyric acid receptor subunit pi [K05189]
  GABRP (141749685): gamma-aminobutyric acid receptor subunit pi [K05189]
  141748278: gamma-aminobutyric acid receptor subunit theta [K05192]
  GLRA3 (141743664): glycine receptor alpha-3 [K05195]
  GLRB (141744247): (RefSeq) glycine receptor subunit beta isoform X1 [K05196]
  GRIA1 (141750041): glutamate receptor 1 [K05197]
  GRIA2 (141744248): glutamate receptor 2 [K05198]
  GRIA3 (141748473): glutamate receptor 3 [K05199]
  GRIA4 (141736448): glutamate receptor 4 [K05200]
  GRIK1 (141748430): glutamate receptor, ionotropic kainate 1 [K05201]
  GRIK2 (141741120): glutamate receptor, ionotropic kainate 2 [K05202]
  GRIK3 (141733131): glutamate receptor, ionotropic kainate 3 [K05203]
  GRIK4 (141732321): glutamate receptor, ionotropic kainate 4 [K05204]
  GRIK5 (141737219): glutamate receptor, ionotropic kainate 5 [K05205]
  GRIN1 (141751714): glutamate receptor ionotropic, NMDA 1 [K05208]
  GRIN2A (141747136): glutamate receptor ionotropic, NMDA 2A [K05209]
  GRIN2C (141751169): glutamate receptor ionotropic, NMDA 2C [K05211]
  GRIN3A (141735816): glutamate receptor ionotropic, NMDA 3A [K05213]
  GRIN3B (141734413): glutamate receptor ionotropic, NMDA 3B [K05214]
  P2RX3 (141743027): P2X purinoceptor 3 [K05217]
  P2RX5 (141746867): P2X purinoceptor 5 [K05219]
  P2RX6 (141750732): P2X purinoceptor 6 [K05221]
  POMC (141741472): proopiomelanocortin [K05228]
  AGRP (141743162): agouti related protein [K05231]
  TAC1 (141738239): tachykinin 1 [K05239]
  SLC1A2 (141742320): solute carrier family 1 (glial high affinity glutamate transporter), member 2 [K05613]
  141735604: solute carrier family 1 (glial high affinity glutamate transporter), member 3 [K05614]
  SLC1A3 (141736036): solute carrier family 1 (glial high affinity glutamate transporter), member 3 [K05614]
  141734391: solute carrier family 1 (high affinity glutamate/aspartate transporter), member 6 [K05617]
  141734387: solute carrier family 1 (glutamate transporter), member 7 [K05618]
  SLC1A7 (141747075): solute carrier family 1 (glutamate transporter), member 7 [K05618]
  PLCB4 (141740206): (RefSeq) 1-phosphatidylinositol 4,5-bisphosphate phosphodiesterase beta-4 isoform X1 [K05858; EC 3.1.4.11]
  PLCB1 (141740207): (RefSeq) 1-phosphatidylinositol 4,5-bisphosphate phosphodiesterase beta-1 isoform X1 [K05858; EC 3.1.4.11]
  PLCB2 (141742982): (RefSeq) 1-phosphatidylinositol 4,5-bisphosphate phosphodiesterase beta-2 isoform X1 [K05858; EC 3.1.4.11]
  GNG2 (141742089): guanine nucleotide-binding protein G(I)/G(S)/G(O) subunit gamma-2 [K07826]
  ADCY1 (141739090): adenylate cyclase 1 [K08041; EC 4.6.1.1]
  ADCY2 (141739293): adenylate cyclase 2 [K08042; EC 4.6.1.1]
  ADCY3 (141741448): adenylate cyclase 3 [K08043; EC 4.6.1.1]
  ADCY5 (141746073): adenylate cyclase 5 [K08045; EC 4.6.1.1]
  ADCY6 (141733848): adenylate cyclase 6 [K08046; EC 4.6.1.1]
  ADCY7 (141741912): adenylate cyclase 7 [K08047; EC 4.6.1.1]
  ADCY8 (141739823): adenylate cyclase 8 [K08048; EC 4.6.1.1]
  ADCY9 (141747565): adenylate cyclase 9 [K08049; EC 4.6.1.1]
  SLC18A1 (141733413): MFS transporter, DHA1 family, solute carrier family 18 (vesicular amine transporter), member A1/2 [K08155]
  SLC18A2 (141745074): MFS transporter, DHA1 family, solute carrier family 18 (vesicular amine transporter), member A1/2 [K08155]
  P2RY13 (141745489): P2Y purinoceptor 13 [K08388]
  141736873: MFS transporter, ACS family, solute carrier family 17 (sodium-dependent inorganic phosphate cotransporter), member 6/7/8 [K12302]
  SLC17A8 (141737717): MFS transporter, ACS family, solute carrier family 17 (sodium-dependent inorganic phosphate cotransporter), member 6/7/8 [K12302]
  SLC17A6 (141742860): MFS transporter, ACS family, solute carrier family 17 (sodium-dependent inorganic phosphate cotransporter), member 6/7/8 [K12302]
  SLC5A7 (141737912): solute carrier family 5 (high affinity choline transporter), member 7 [K14387]
  141737967: solute carrier family 5 (high affinity choline transporter), member 7 [K14387]
  SLC18A3 (141745142): MFS transporter, DHA1 family, solute carrier family 18 (vesicular acetylcholine transporter), member A3 [K14636]
  141740540: solute carrier family 32 (vesicular inhibitory amino acid transporter) [K15015]
  SLC32A1 (141750399): solute carrier family 32 (vesicular inhibitory amino acid transporter) [K15015]
  PDYN (141750299): proenkephalin B (prodynorphin) [K15840]
  PRKCB (141747800): classical protein kinase C beta type [K19662; EC 2.7.11.13]
